# Protein modification > hydroxylation > prolyl hydroxylase

Organism: Citrus clementina
Source: MapMan bin assignment (PLAZA 5.0)

Genes assigned to this bin (8):
LOC18037290 LOC18033298 LOC18035727 LOC18035505 LOC18039491 LOC18032316 LOC18046069 LOC18053519

Identifier: 18.9.1
Parent bin: Protein modification > hydroxylation
